A KEGG organism pathway
Organism: Aquifex aeolicus (Prokaryotes > Bacteria > Aquificota > Aquifex)
Projected from a reference pathway through KEGG orthologs, so not all of it need apply to this organism.

Reaction sequence 1 (genes listed for only part of it)
Step 1: UDP-N-acetyl-alpha-D-glucosamine => UDP-3-O-(3-hydroxytetradecanoyl)-N-acetylglucosamine. (3R)-3-Hydroxytetradecanoyl-[acyl-carrier protein] + UDP-N-acetyl-alpha-D-glucosamine <=> Acyl-carrier protein + UDP-3-O-(3-hydroxytetradecanoyl)-N-acetylglucosamine (R04567, EC 2.3.1.129). Catalysed by UDP-N-acetylglucosamine acyltransferase: lpxA (aq_604).
Step 2: UDP-3-O-(3-hydroxytetradecanoyl)-N-acetylglucosamine => UDP-3-O-(3-hydroxytetradecanoyl)-D-glucosamine. UDP-3-O-(3-hydroxytetradecanoyl)-N-acetylglucosamine + H2O <=> UDP-3-O-(3-hydroxytetradecanoyl)-D-glucosamine + Acetate (R04587, EC 3.5.1.108). Catalysed by UDP-3-O-[3-hydroxymyristoyl] N-acetylglucosamine deacetylase: envA (aq_1772).
Step 3: UDP-3-O-(3-hydroxytetradecanoyl)-D-glucosamine => UDP-2,3-bis(3-hydroxytetradecanoyl)glucosamine. Reaction R04550. No gene is listed for this step.
Step 4: UDP-2,3-bis(3-hydroxytetradecanoyl)glucosamine => Lipid X. UDP-2,3-bis(3-hydroxytetradecanoyl)glucosamine + H2O <=> UMP + Lipid X (R04549, EC 3.6.1.54). Catalysed by UDP-2,3-diacylglucosamine hydrolase: aq_1276.
Step 5: UDP-2,3-bis(3-hydroxytetradecanoyl)glucosamine + Lipid X => Lipid A disaccharide. UDP-2,3-bis(3-hydroxytetradecanoyl)glucosamine + Lipid X <=> UDP + Lipid A disaccharide (R04606, EC 2.4.1.182). Catalysed by lipid-A-disaccharide synthase: lpxB (aq_1427).
Step 6: Lipid A disaccharide => 2,3,2'3'-Tetrakis(3-hydroxytetradecanoyl)-D-glucosaminyl-1,6-beta-D-glucosamine 1,4'-bisphosphate. ATP + Lipid A disaccharide <=> ADP + 2,3,2'3'-Tetrakis(3-hydroxytetradecanoyl)-D-glucosaminyl-1,6-beta-D-glucosamine 1,4'-bisphosphate (R04657, EC 2.7.1.130). Catalysed by tetraacyldisaccharide 4'-kinase: aq_1656.
Step 7: 2,3,2'3'-Tetrakis(3-hydroxytetradecanoyl)-D-glucosaminyl-1,6-beta-D-glucosamine 1,4'-bisphosphate => 3-Deoxy-D-manno-octulosonyl-lipid IV(A). 2,3,2'3'-Tetrakis(3-hydroxytetradecanoyl)-D-glucosaminyl-1,6-beta-D-glucosamine 1,4'-bisphosphate + CMP-3-deoxy-D-manno-octulosonate <=> 3-Deoxy-D-manno-octulosonyl-lipid IV(A) + CMP (R04658, EC 2.4.99.12). Catalysed by 3-deoxy-D-manno-octulosonic-acid transferase: kdtA (aq_326).
Step 8: 3-Deoxy-D-manno-octulosonyl-lipid IV(A) => KDO2-lipid IVA. 3-Deoxy-D-manno-octulosonyl-lipid IV(A) + CMP-3-deoxy-D-manno-octulosonate <=> KDO2-lipid IVA + CMP (R05074, EC 2.4.99.13). Catalysed by 3-deoxy-D-manno-octulosonic-acid transferase: kdtA.
Step 9: KDO2-lipid IVA => Lauroyl-KDO2-lipid IV(A). Reaction R05146. No gene is listed for this step.
Step 10: Lauroyl-KDO2-lipid IV(A) => KDO2-lipid A. Reaction R05075. No gene is listed for this step.

Further reactions
- 3-Deoxy-D-manno-octulosonyl-lipid IV(A) + CMP-3-deoxy-D-manno-octulosonate <=> Di[3-deoxy-D-manno-octulosonyl]-lipid IV(A) + CMP (R06285, EC 2.4.99.13). Catalysed by 3-deoxy-D-manno-octulosonic-acid transferase: kdtA.

This pathway is Lipopolysaccharide biosynthesis - Aquifex aeolicus.
KEGG pathway aae00540
Class: Metabolism > Glycan biosynthesis and metabolism

Lipopolysaccharide (LPS) is the major component of the outer membrane of Gram-negative bacteria consisting of three domains: a hydrophobic anchor called lipid A, a non-repeating core oligosaccharide (OS) and a repetitive glycan polymer called O-antigen or O-polysaccharide (O-PS). The enzymes for the biosynthesis of lipid A are well conserved among Gram-negative bacterial species. The core OS connecting lipid A with O-antigen is divided into inner and outer parts. Five core types, K-12 and R1-R4, are identified in Escherichia coli, with the common inner part composed of Kdo (ketodeoxyoctulosonic acid) and Hep (heptose) residues and the outer part made of various sugar residues. O-antigen is the most variable part used for serotyping of pathogenic Escherichia coli, where about 170 types are known. All three domains are involved in toxicity, pathogenicity, antimicrobial resistance and other activities.
